Glycerolipid metabolism - Castor canadensis (American beaver)
KEGG pathway ccan00561
Organism: Castor canadensis (American beaver) (Eukaryotes > Animals > Mammals > Rodents)
The steps and any description are KEGG's general ones. This genome's genes are matched to them by orthology.
Class: Metabolism > Lipid metabolism

## Triacylglycerol biosynthesis (module M00089, complete in this genome)
(1) sn-Glycerol 3-phosphate => 1-Acyl-sn-glycerol 3-phosphate. sn-Glycerol 3-phosphate + Acyl-CoA <=> 1-Acyl-sn-glycerol 3-phosphate + CoA (R00851, EC 2.3.1.15). Catalysed by glycerol-3-phosphate O-acyltransferase 1/2: Gpat2 (109700090), Gpam (109700150); glycerol-3-phosphate O-acyltransferase 3/4: Gpat3 (109683310), Gpat4 (109696804).
(2) 1-Acyl-sn-glycerol 3-phosphate => Phosphatidate. Phosphatidate + CoA <=> 1-Acyl-sn-glycerol 3-phosphate + Acyl-CoA (R02241, EC 2.3.1.51). Catalysed by lysophosphatidate acyltransferase: Agpat1 (109690408), Agpat2 (109698980); lysocardiolipin and lysophospholipid acyltransferase: Lclat1 (109693644); lysophospholipid acyltransferase 1/2: Mboat2 (109679555), Mboat1 (109683470); lysophosphatidic acid acyltransferase / lysophosphatidylinositol acyltransferase: Agpat3 (109676207), Agpat4 (109689817); lysophosphatidiate acyltransferase: 109689166, Agpat5 (109689167).
(3) Phosphatidate => 1,2-Diacyl-sn-glycerol. Phosphatidate + H2O <=> 1,2-Diacyl-sn-glycerol + Orthophosphate (R02239, EC 3.1.3.4). Catalysed by phospholipid phosphatase: 109678789, Plpp2 (109686126), Plpp3 (109687259), Plpp1 (109691754); phosphatidate phosphatase LPIN: Lpin2 (109686414), Lpin1 (109701171), Lpin3 (109701678); diacylglycerol diphosphate phosphatase / phosphatidate phosphatase: Plpp4 (109676301), Plpp5 (109688941), 109700628.
(4) 1,2-Diacyl-sn-glycerol => Triacylglycerol. Triacylglycerol + CoA <=> 1,2-Diacyl-sn-glycerol + Acyl-CoA (R02251, EC 2.3.1.20). Catalysed by diacylglycerol O-acyltransferase 1: Dgat1 (109691174); diacylglycerol O-acyltransferase 2: Dgat2 (109680743).

## Acylglycerol degradation (module M00098, complete in this genome)
(1) Triacylglycerol => 1,2-Diacyl-sn-glycerol. Triacylglycerol + H2O <=> 1,2-Diacyl-sn-glycerol + Fatty acid (R02250, EC 3.1.1.3). Catalysed by bile salt-stimulated lipase: Cel (109691002); patatin-like phospholipase domain-containing protein 3: Pnpla3 (109693120); pancreatic triacylglycerol lipase: 109677033; pancreatic lipase-related protein 1: Pnliprp1 (109677036); pancreatic lipase-related protein 2: 109677037; gastric triacylglycerol lipase: 109701759; patatin-like phospholipase domain-containing protein 2: Pnpla2 (109698331); hepatic triacylglycerol lipase: Lipc (109689753); endothelial lipase: Lipg (109698181).
(2) 1,2-Diacyl-sn-glycerol => 1-Acylglycerol. 1,2-Diacyl-sn-glycerol + H2O <=> 1-Acylglycerol + Fatty acid (R02687, EC 3.1.1.3). Catalysed by bile salt-stimulated lipase: Cel; patatin-like phospholipase domain-containing protein 3: Pnpla3; pancreatic triacylglycerol lipase: 109677033; pancreatic lipase-related protein 1: Pnliprp1; pancreatic lipase-related protein 2: 109677037; gastric triacylglycerol lipase: 109701759; patatin-like phospholipase domain-containing protein 2: Pnpla2; hepatic triacylglycerol lipase: Lipc; endothelial lipase: Lipg.
(3) 1-Acylglycerol => Glycerol. 1-Acylglycerol + H2O <=> Glycerol + Fatty acid (R01351, EC 3.1.1.23). Catalysed by acylglycerol lipase: Mgll (109695148); abhydrolase domain-containing protein 16A: Abhd16a (109694571).

## Further reactions
* Glycerol => sn-Glycerol 3-phosphate. ATP + Glycerol <=> ADP + sn-Glycerol 3-phosphate (R00847, EC 2.7.1.30). Catalysed by glycerol kinase: Gk (109698408).
* 1-Acylglycerol => 1-Acyl-sn-glycerol 3-phosphate. ATP + 1-Acylglycerol <=> ADP + 1-Acyl-sn-glycerol 3-phosphate (R02757, EC 2.7.1.94). Catalysed by acylglycerol kinase: Agk (109699053).
* 1-Acylglycerol => 1,2-Diacyl-sn-glycerol. Acyl-CoA + 1-Acylglycerol <=> CoA + 1,2-Diacyl-sn-glycerol (R03755, EC 2.3.1.22). Catalysed by 2-acylglycerol O-acyltransferase 2: Mogat2 (109680680); 2-acylglycerol O-acyltransferase 1: Mogat1 (109698829); DGAT1/2-independent enzyme synthesizing storage lipids: Tmem68 (109696664).
* 1,2-Diacyl-sn-glycerol => Phosphatidate. ATP + 1,2-Diacyl-sn-glycerol <=> ADP + Phosphatidate (R02240, EC 2.7.1.107). Catalysed by diacylglycerol kinase (ATP): Dgkk (109675375), Dgkb (109676237), Dgkg (109690101), Dgkz (109692006), Dgkq (109693857), Dgkd (109695981), Dgke (109696714), Dgka (109698574), Dgkh (109700345).
* Digalactosyl-diacylglycerol => 1,2-Diacyl-3-beta-D-galactosyl-sn-glycerol. Digalactosyl-diacylglycerol + H2O <=> 1,2-Diacyl-3-beta-D-galactosyl-sn-glycerol + D-Galactose (R04470, EC 3.2.1.22). Catalysed by alpha-galactosidase: Gla (109686187).
* Triacylglycerol => Fatty acid + 1,2-Diacyl-sn-glycerol. Glycerol + Fatty acid <=> Triacylglycerol (R01350, EC 3.1.1.34). Catalysed by lipoprotein lipase: Lpl (109695324).
* 1-Acylglycerol => 1,2-Diacyl-sn-glycerol. 2,3-Dehydroacyl-CoA + 1-Acylglycerol <=> CoA + 1,2-Diacyl-sn-glycerol (R03756, EC 2.3.1.22). Catalysed by 2-acylglycerol O-acyltransferase 2: Mogat2; 2-acylglycerol O-acyltransferase 1: Mogat1; DGAT1/2-independent enzyme synthesizing storage lipids: Tmem68.
* Glycerone => Glycerone phosphate. ATP + Glycerone <=> ADP + Glycerone phosphate (R01011, EC 2.7.1.29). Catalysed by triose/dihydroxyacetone kinase / FAD-AMP lyase (cyclizing): Tkfc (109687386).
* Glycerol <=> D-Glyceraldehyde. Glycerol + NAD+ <=> D-Glyceraldehyde + NADH + H+ (R01036, EC 1.1.1.21). Catalysed by aldehyde reductase: 109691828, Akr1b1 (109691830), 109702019.
* D-Glyceraldehyde <=> D-Glycerate. D-Glyceraldehyde + NAD+ + H2O <=> D-Glycerate + NADH + H+ (R01752, EC 1.2.1.3). Catalysed by aldehyde dehydrogenase (NAD+): Aldh1b1 (109682574), Aldh16a1 (109683894), Aldh3a2 (109688191), Aldh2 (109695403); aldehyde dehydrogenase family 9 member A1: Aldh9a1 (109693621); aldehyde dehydrogenase family 7 member A1: Aldh7a1 (109699996).
* D-Glycerate => 2-Phospho-D-glycerate. D-Glycerate + ATP <=> 2-Phospho-D-glycerate + ADP (R08572, EC 2.7.1.165). Catalysed by glycerate 2-kinase: Glyctk (109696304).
* Glycerol <=> D-Glyceraldehyde. Glycerol + NADP+ <=> D-Glyceraldehyde + NADPH + H+ (R01041, EC 1.1.1.2, 1.1.1.21). Catalysed by alcohol dehydrogenase (NADP+): Akr1a1 (109698640); aldehyde reductase: 109691828, Akr1b1, 109702019.

## Modules complete in this genome
* Acylglycerol degradation (M00098)
* Triacylglycerol biosynthesis (M00089)
